One subsystem of EMBL GEMs Desulfonatronum thioautotrophicum ASO4 1, a genome-scale metabolic model of Desulfonatronum thioautotrophicum ASO4 1: 22 reactions and 27 genes.
The model file names no subsystems; reactions are grouped by the subsystem or pathway that their identifiers have in BiGG, VMH, KEGG or MetaCyc, so a group may be only a fragment of its pathway.

1. 3-deoxy-D-arabino-heptulosonate 7-phosphate synthetase, EC 2.5.1.54
   D-Erythrose 4-phosphate + H2O + Phosphoenolpyruvate => 2-Dehydro-3-deoxy-D-arabino-heptonate 7-phosphate + Phosphate  (cytosol)

2. 3-dehydroquinate synthase, EC 4.2.3.4
   2-Dehydro-3-deoxy-D-arabino-heptonate 7-phosphate => 3-Dehydroquinate + Phosphate  (cytosol)

3. 3-dehydroquinate dehydratase, irreversible, EC 4.2.1.10
   3-Dehydroquinate => 3-Dehydroshikimate + H2O  (cytosol)
   Genes: WP_045220187.1

4. Shikimate dehydrogenase, EC 1.1.1.282
   3-Dehydroshikimate + H+ + NADPH <=> NADP+ + Shikimate  (cytosol)
   Genes: WP_052812751.1

5. Shikimate kinase, EC 2.7.1.71
   ATP + Shikimate => ADP + H+ + Shikimate 5-phosphate  (cytosol)
   Genes: WP_052813032.1 or WP_084605134.1

6. 3-phosphoshikimate 1-carboxyvinyltransferase, EC 2.5.1.19
   Phosphoenolpyruvate + Shikimate 5-phosphate <=> 5-O-(1-Carboxyvinyl)-3-phosphoshikimate + Phosphate  (cytosol)
   Genes: WP_045221746.1

7. Chorismate synthase, EC 4.2.3.5
   5-O-(1-Carboxyvinyl)-3-phosphoshikimate => Chorismate + Phosphate  (cytosol)
   Genes: WP_045219941.1

8. Anthranilate synthase, EC 4.1.3.27
   Chorismate + L-Glutamine => Anthranilate + L-Glutamate + H+ + Pyruvate  (cytosol)
   Genes: WP_045221743.1 or WP_045221745.1 or WP_045222399.1 or (WP_045221744.1 and WP_045221745.1)

9. Anthranilate phosphoribosyltransferase, EC 2.4.2.18
   Anthranilate + 5-Phospho-alpha-D-ribose 1-diphosphate => Diphosphate + N-(5-Phospho-D-ribosyl)anthranilate  (cytosol)
   Genes: WP_045221743.1 or WP_045221745.1

10. Phosphoribosylanthranilate isomerase (irreversible), EC 5.3.1.24
   N-(5-Phospho-D-ribosyl)anthranilate => 1-(2-Carboxyphenylamino)-1-deoxy-D-ribulose 5-phosphate  (cytosol)
   Genes: WP_045221741.1

11. Indole-3-glycerol-phosphate synthase, EC 4.1.1.48
   1-(2-Carboxyphenylamino)-1-deoxy-D-ribulose 5-phosphate + H+ => C'-(3-Indolyl)-glycerol 3-phosphate + CO2 + H2O  (cytosol)
   Genes: WP_045221742.1

12. Tryptophan synthase (indoleglycerol phosphate), EC 4.2.1.20
   C'-(3-Indolyl)-glycerol 3-phosphate + L-Serine => Glyceraldehyde 3-phosphate + H2O + L-Tryptophan  (cytosol)
   Genes: WP_045221739.1 or (WP_045218922.1 and WP_045221739.1) or (WP_045221739.1 and WP_045221740.1)

13. Tryptophan synthase (indoleglycerol phosphate), EC 4.2.1.20
   C'-(3-Indolyl)-glycerol 3-phosphate => Glyceraldehyde 3-phosphate + Indole  (cytosol)
   Genes: WP_045221739.1

14. Tryptophan synthase (indole), EC 4.2.1.20
   Indole + L-Serine => H2O + L-Tryptophan  (cytosol)
   Genes: WP_045218922.1 or WP_045221740.1

15. Phenylalanine transaminase, EC 2.6.1.9
   2-Oxoglutarate + L-Phenylalanine <=> L-Glutamate + Phenylpyruvate  (cytosol)
   Genes: WP_045218162.1 or WP_045218343.1 or WP_045220781.1 or WP_045222763.1

16. Tyrosine transaminase, EC 2.6.1.1, 2.6.1.5, 2.6.1.57
   2-Oxoglutarate + L-Tyrosine <=> 3-(4-Hydroxyphenyl)pyruvate + L-Glutamate  (cytosol)
   Genes: WP_045218162.1 or WP_045218343.1 or WP_045220781.1 or WP_045222763.1

17. Indolepyruvate ferredoxin oxidoreductase (hydroxyphenylpyvurate)
   3-(4-Hydroxyphenyl)pyruvate + CoA + Ferredoxin (oxidized form 4:2) <=> CO2 + H+ + 4 Hydroxyphenylacetyl CoA C29H42N7O18P3S + Ferredoxin (reduced form 4:2)  (cytosol)
   Genes: (WP_045218766.1 and WP_045218768.1) or (WP_045218658.1 and WP_045218660.1 and WP_045218662.1 and WP_045218663.1)

18. Indolepyruvate ferredoxin oxidoreductase (phenylpyvurate)
   CoA + Phenylpyruvate + Ferredoxin (oxidized form 4:2) <=> CO2 + H+ + Phenylacetyl-CoA + Ferredoxin (reduced form 4:2)  (cytosol)
   Genes: (WP_045218766.1 and WP_045218768.1) or (WP_045218658.1 and WP_045218660.1 and WP_045218662.1 and WP_045218663.1)

19. Indolepyruvate ferredoxin oxidoreductase
   CoA + Indolepyruvate + Ferredoxin (oxidized form 4:2) <=> CO2 + H+ + Ferredoxin (reduced form 4:2) + S-2-(indol-3-yl)acetyl-CoA  (cytosol)
   Genes: (WP_045218766.1 and WP_045218768.1) or (WP_045218658.1 and WP_045218660.1 and WP_045218662.1 and WP_045218663.1)

20. Chorismate mutase, EC 5.4.99.5
   Chorismate => Prephenate  (cytosol)
   Genes: WP_045221747.1 or WP_084604981.1

21. Prephenate dehydrogenase, EC 1.3.1.12
   NAD+ + Prephenate => 3-(4-Hydroxyphenyl)pyruvate + CO2 + NADH  (cytosol)
   Genes: WP_084604981.1

22. Prephenate dehydratase, EC 4.2.1.91
   H+ + Prephenate => CO2 + H2O + Phenylpyruvate  (cytosol)
   Genes: WP_045221747.1

Subsystem: Tyrosine, Tryptophan, and Phenylalanine Metabolism